Sodium-coupled phosphate cotransporters

Organism: Bos taurus
Source: Reactome R-BTA-427652; GO: phosphate ion transmembrane transport (GO:0035435)

Inferred computationally, by protein orthology, from the curated human pathway; names of forms and residue numbers follow that pathway's proteins.

Evidence (PubMed): 17581921, 12759754, 12750889

Parent pathway: SLC-mediated transport of inorganic anions
Contains the pathways:
- Type II Na+/Pi cotransporters

Steps (the source gives no order):

Reaction 1: Type I Na+-coupled phosphate co-transport
Reaction: Pi [extracellular region] + Na+ [extracellular region] => Pi [cytosol] + Na+ [cytosol]
Catalyst: SLC17A1 [plasma membrane], sodium:phosphate symporter activity
Evidence (PubMed): 8288239

Reaction 2: Type III Na+/Pi cotransport
Reaction: Pi [extracellular region] + 2 Na+ [extracellular region] => Pi [cytosol] + 2 Na+ [cytosol]
Catalyst: Type III Na+/Pi cotransporters [plasma membrane], sodium:phosphate symporter activity
Where:
  Type III Na+/Pi cotransporters = any of SLC20A1, SLC20A2
Evidence (PubMed): 8302848, 2078500, 10516278

Participating genes (sub-pathways included) (6): A0A3Q1MG98, SLC17A1, SLC20A1, SLC20A2, SLC34A1, SLC34A3